One subsystem of Path2Models BMID000000140908, a genome-scale metabolic model of Vibrio sp. EJY3: 3 reactions and 1 gene.
The model assigns no subsystems; reactions are grouped by the KEGG pathway of their KEGG reaction, so a group may be only a fragment of its pathway. Arrows are two-way because the pipeline did not curate directions.

reaction | equation | compartment | EC | gene rule | PMID
D-Arginine:2-oxoglutarate aminotransferase | D-argininium(1+) + a 2-oxocarboxylate ⇌ 5-guanidino-2-oxopentanoate + a D-amino acid | intracellular | 2.6.1.21 | VEJY3_22341 | -
D-Ornithine:2-oxoglutarate aminotransferase | D-ornithinium(1+) + a 2-oxocarboxylate ⇌ 5-amino-2-oxopentanoic acid zwitterion + a D-amino acid | intracellular | 2.6.1.21 | VEJY3_22341 | -
D-Ornithine:oxygen oxidoreductase (deaminating) | NH4(+) + 5-amino-2-oxopentanoic acid zwitterion + hydrogen peroxide ⇌ D-ornithinium(1+) + H2O + dioxygen | intracellular | 1.4.3.3 | VEJY3_22341 | -

Subsystem: D-Arginine and D-ornithine metabolism